A KEGG organism pathway
Organism: Frateuria soli (Prokaryotes > Bacteria > other Gammaproteobacteria > Frateuria)
The steps and any description are KEGG's general ones. This genome's genes are matched to them by orthology.

Genes
* LQ771_01340: undecaprenyl/decaprenyl-phosphate alpha-N-acetylglucosaminyl 1-phosphate transferase [K02851; EC 2.7.8.33, 2.7.8.35]
* pgaC (LQ771_13365): poly-beta-1,6 N-acetyl-D-glucosamine synthase [K11936; EC 2.4.1.-]
* pgaD (LQ771_13360): poly-beta-1,6-N-acetyl-D-glucosamine biosynthesis protein PgaD [K11937]
* LQ771_01325: glycosyltransferase [K25889]
* LQ771_15950: undecaprenyl-phosphate glucose phosphotransferase [K13656; EC 2.7.8.31]

Name of this pathway: Exopolysaccharide biosynthesis - Frateuria soli
KEGG pathway fsg00543
Class: Metabolism > Glycan biosynthesis and metabolism
